Myo-inositol biosynthesis in Phaeomoniella chlamydospora

Class: Polyol metabolism. Proteins placed by automatic annotation (unreviewed entries).

Sub-pathway: myo-inositol from D-glucose 6-phosphate
Step 1 of 2: inositol-3-phosphate synthase (EC 5.5.1.4). Genes: UCRPC4_g02890 (A0A0G2EKZ4)
  D-glucose 6-phosphate = 1D-myo-inositol 3-phosphate [RHEA:10716]
Step 2 of 2: inositol-phosphate phosphatase (EC 3.1.3.25). Genes: UCRPC4_g05050 (A0A0G2G3D4)
  a myo-inositol phosphate + H2O = myo-inositol + phosphate [RHEA:24056]
